# Toll-like receptor signaling pathway - Bubalus kerabau (carabao)
KEGG pathway bke04620
Organism: Bubalus kerabau (carabao) (Eukaryotes > Animals > Mammals > Artiodactyla)
Genes are placed on KEGG's reference pathway by orthology. The organism may not use every step.
Only part of this genome's gene assignments is listed here.
Class: Organismal Systems > Immune system

Specific families of pattern recognition receptors are responsible for detecting microbial pathogens and generating innate immune responses. Toll-like receptors (TLRs) are membrane-bound receptors identified as homologs of Toll in Drosophila. Mammalian TLRs are expressed on innate immune cells, such as macrophages and dendritic cells, and respond to the membrane components of Gram-positive or Gram-negative bacteria. Pathogen recognition by TLRs provokes rapid activation of innate immunity by inducing production of proinflammatory cytokines and upregulation of costimulatory molecules. TLR signaling pathways are separated into two groups: a MyD88-dependent pathway that leads to the production of proinflammatory cytokines with quick activation of NF-{kappa}B and MAPK, and a MyD88-independent pathway associated with the induction of IFN-beta and IFN-inducible genes, and maturation of dendritic cells with slow activation of NF-{kappa}B and MAPK.

Interactions and regulation (reference wiring, genes placed by orthology):
- Key: -> activation, -| inhibition, => induced expression, =| repressed expression, --- binding, -+- dissociation, ..> indirect effect, -/- lost interaction, ... state change.
- TLR1 --- TLR2
- TLR2 -> RAC1; the complex of MYD88 + TOLLIP + TIRAP
- RAC1 -> PIK3CA group (PIK3CA, PIK3CB, PIK3CD, PIK3R2, PIK3R1, PIK3R3)
- PIK3CA group -> AKT2/AKT1/AKT3 (indirect effect)
- AKT2/AKT1/AKT3 -> NFKB1/RELA (indirect effect)
- NFKB1/RELA => TNF; IL1B; IL6; IL12A/IL12B; CXCL8; CCL5; 129651402 [CCL4]
- LY96 --- TLR4
- TLR4 -> MYD88
- MYD88 -> the complex of IRAK1 + IRAK4; FADD
- FADD -> CASP8
- the complex of IRAK1 + IRAK4 -> TRAF6
- TRAF6 -> MAP3K7; IRF5
- MAP3K7 -> IKBKB; MAP2K3/MAP2K6; MAP2K4/MAP2K7 (phosphorylation)
- IKBKB phosphorylates NFKBIA
- NFKBIA -| NFKB1/RELA
- MAP2K4/MAP2K7 phosphorylates MAPK8/MAPK9/MAPK10
- MAPK8/MAPK9/MAPK10 phosphorylates FOS/JUN
- FOS/JUN => TNF; IL1B; IL6; IL12A/IL12B; CXCL8; CCL5; 129651402 [CCL4]
- MAP2K3/MAP2K6 phosphorylates MAPK12 group (MAPK12, MAPK11, MAPK14, MAPK13)
- MAPK12 group -> FOS/JUN
- IRF5 => TNF; IL1B; IL6; IL12A/IL12B; CXCL8; CCL5; 129651528 [IFNB]/129651532 [IFNB]
- IRF5 is linked to 129651402 [CCL4] (relation type not given)
- TLR6 --- TLR2
- CD14 -> TLR4
- the complex of MYD88 + TIRAP -> TRAF6
- TAB1 --- TAB2; MAP3K7
- the complex of IKBKB + CHUK + IKBKG -> NFKB1
- RIPK1 -| TRAF6
- MAP2K1/MAP2K2 phosphorylates MAPK1/MAPK3
- MAPK1/MAPK3 -> FOS/JUN
- TLR9 -> MYD88
- MYD88 -> IRAK1
- TLR3 -> TICAM1
- TICAM1 -> TRAF3; the complex of TRAF6 + RIPK1
- the complex of TRAF6 + RIPK1 -> MAP3K7
- TRAF3 -> TBK1
- TBK1 -> IRF7; IRF3 (phosphorylation)
- IRF7 => 129651528 [IFNB]/129651532 [IFNB]
- IRF3 => CD40; CD80; CD86; 129651528 [IFNB]/129651532 [IFNB]; CXCL10; CXCL11; CXCL9
- TLR7/TLR8 --- MYD88
- IRAK4 --- TRAF6
- IRAK4 -> IRAK1 (phosphorylation)
- IRAK1 -> IRF7 (phosphorylation)
- TRAF6 -> IRF7 (phosphorylation)
- SPP1 -> IRF7
- CHUK phosphorylates IRF7
- 129651528 [IFNB]/129651532 [IFNB] -> IFNAR1/IFNAR2
- IFNAR1/IFNAR2 -> JAK1; TYK2
- TYK2 -> the complex of STAT2 + STAT1
- the complex of STAT2 + STAT1 => CXCL10; CXCL11
- JAK1 -> the complex of STAT2 + STAT1
- STAT1 => CXCL9

Genes:
- PIK3CA (129643848): phosphatidylinositol-4,5-bisphosphate 3-kinase catalytic subunit alpha/beta/delta [K00922; EC 2.7.1.153]
- PIK3CB (129644127): phosphatidylinositol-4,5-bisphosphate 3-kinase catalytic subunit alpha/beta/delta [K00922; EC 2.7.1.153]
- PIK3CD (129653077): phosphatidylinositol-4,5-bisphosphate 3-kinase catalytic subunit alpha/beta/delta [K00922; EC 2.7.1.153]
- CTSK (129654766): cathepsin K [K01371; EC 3.4.22.38]
- FADD (129652227): FAS-associated death domain protein [K02373]
- NFKB1 (129657537): nuclear factor NF-kappa-B p105 subunit [K02580]
- PIK3R2 (129623668): phosphoinositide-3-kinase regulatory subunit alpha/beta/delta [K02649]
- PIK3R1 (129633234): phosphoinositide-3-kinase regulatory subunit alpha/beta/delta [K02649]
- PIK3R3 (129655509): phosphoinositide-3-kinase regulatory subunit alpha/beta/delta [K02649]
- RIPK1 (129645375): receptor-interacting serine/threonine-protein kinase 1 [K02861; EC 2.7.11.1]
- TNF (129647542): tumor necrosis factor superfamily, member 2 [K03156]
- CD40 (129626029): tumor necrosis factor receptor superfamily member 5 [K03160]
- TRAF3 (129634159): TNF receptor-associated factor 3 [K03174]
- TRAF6 (129629321): TNF receptor-associated factor 6 [K03175; EC 2.3.2.27]
- MAP2K1 (129620923): mitogen-activated protein kinase kinase 1 [K04368; EC 2.7.12.2]
- MAP2K2 (129627606): mitogen-activated protein kinase kinase 2 [K04369; EC 2.7.12.2]
- MAPK1 (129629641): mitogen-activated protein kinase 1/3 [K04371; EC 2.7.11.24]
- MAPK3 (129637806): mitogen-activated protein kinase 1/3 [K04371; EC 2.7.11.24]
- FOS (129621813): proto-oncogene protein c-fos [K04379]
- CD14 (129633696): monocyte differentiation antigen CD14 [K04391]
- RAC1 (129638016): Ras-related C3 botulinum toxin substrate 1 [K04392]
- CASP8 (129646629): caspase 8 [K04398; EC 3.4.22.61]
- TAB1 (129642410): TAK1-binding protein 1 [K04403]
- TAB2 (129620132): TAK1-binding protein 2 [K04404]
- MAP3K7 (129619945): mitogen-activated protein kinase kinase kinase 7 [K04427; EC 2.7.11.25]
- MAP2K4 (129649259): mitogen-activated protein kinase kinase 4 [K04430; EC 2.7.12.2]
- MAP2K7 (129626534): mitogen-activated protein kinase kinase 7 [K04431; EC 2.7.12.2]
- MAP2K3 (129649166): mitogen-activated protein kinase kinase 3 [K04432; EC 2.7.12.2]
- MAP2K6 (129648559): mitogen-activated protein kinase kinase 6 [K04433; EC 2.7.12.2]
- MAPK8 (129621619): mitogen-activated protein kinase 8/9/10 (c-Jun N-terminal kinase) [K04440; EC 2.7.11.24]
- MAPK9 (129622338): mitogen-activated protein kinase 8/9/10 (c-Jun N-terminal kinase) [K04440; EC 2.7.11.24]
- MAPK10 (129658072): mitogen-activated protein kinase 8/9/10 (c-Jun N-terminal kinase) [K04440; EC 2.7.11.24]
- MAPK12 (129636274): p38 MAP kinase [K04441; EC 2.7.11.24]
- MAPK11 (129636337): p38 MAP kinase [K04441; EC 2.7.11.24]
- MAPK14 (129645985): p38 MAP kinase [K04441; EC 2.7.11.24]
- MAPK13 (129645986): p38 MAP kinase [K04441; EC 2.7.11.24]
- JUN (129655379): transcription factor AP-1 [K04448]
- AKT2 (129630832): RAC serine/threonine-protein kinase [K04456; EC 2.7.11.1]
- AKT1 (129633877): RAC serine/threonine-protein kinase [K04456; EC 2.7.11.1]
- AKT3 (129652971): RAC serine/threonine-protein kinase [K04456; EC 2.7.11.1]
- CHUK (129636846): inhibitor of nuclear factor kappa-B kinase subunit alpha [K04467; EC 2.7.11.10]
- IL1B (129622427): interleukin 1 beta [K04519]
- MYD88 (129635171): myeloid differentiation primary response protein MyD88 [K04729]
- IRAK1 (129639749): interleukin-1 receptor-associated kinase 1 [K04730; EC 2.7.11.1]
- IRAK4 (129652580): interleukin-1 receptor-associated kinase 4 [K04733; EC 2.7.11.1]
- NFKBIA (129634376): NF-kappa-B inhibitor alpha [K04734]
- RELA (129652322): transcription factor p65 [K04735]
- IFNAR1 (129643319): interferon receptor 1 [K05130]
- IFNAR2 (129643320): interferon receptor 2 [K05131]
- TLR1 (129657772): toll-like receptor 1 [K05398]
- LBP (129625083): lipopolysaccharide-binding protein [K05399]
- 129625934: lipopolysaccharide-binding protein [K05399]
- LY96 (129626814): lymphocyte antigen 96 [K05400]
- TLR3 (129644645): toll-like receptor 3 [K05401]
- TOLLIP (129652193): toll-interacting protein [K05402]
- TIRAP (129652517): toll-interleukin 1 receptor (TIR) domain-containing adaptor protein [K05403]
- TLR7 (129638680): toll-like receptor 7 [K05404]
- IL6 (129659014): interleukin 6 [K05405]
- IL12A (129644949): interleukin 12A [K05406]
- TBK1 (129650878): TANK-binding kinase 1 [K05410; EC 2.7.11.10]
- IRF3 (129632455): interferon regulatory factor 3 [K05411]
- CD80 (129644848): CD80 antigen [K05412]
- CD86 (129643601): CD86 antigen [K05413]
- 129651528: interferon beta-3 [K05415]
- 129651532: interferon beta-3 [K05415]
- CXCL9 (129657994): C-X-C motif chemokine 9 [K05416]
- IL12B (129642273): interleukin 12B [K05425]
- TICAM1 (129642069): toll-like receptor adapter molecule 1 [K05842]
- SPP1 (129657677): secreted phosphoprotein 1 [K06250]
- IKBKB (129642972): inhibitor of nuclear factor kappa-B kinase subunit beta [K07209; EC 2.7.11.10]
- IKBKG (129639558): inhibitor of nuclear factor kappa-B kinase subunit gamma [K07210]
- IRF5 (129659482): interferon regulatory factor 5 [K09446]
- IRF7 (129652174): interferon regulatory factor 7 [K09447]
- CXCL8 (129657274): interleukin 8 [K10030]
- TLR2 (129629935): toll-like receptor 2 [K10159]
- TLR4 (129650714): toll-like receptor 4 [K10160]
- TLR9 (129635348): toll-like receptor 9 [K10161]
- TLR6 (129657771): toll-like receptor 6 [K10169]
- TLR8 (129638678): toll-like receptor 8 [K10170]
- JAK1 (129655319): Janus kinase 1 [K11217; EC 2.7.10.2]
- TYK2 (129625734): non-receptor tyrosine-protein kinase TYK2 [K11219; EC 2.7.10.2]
- STAT1 (129646568): signal transducer and activator of transcription 1 [K11220]
- STAT2 (129649962): signal transducer and activator of transcription 2 [K11221]
- CCL5 (129651399): C-C motif chemokine 5 [K12499]
- CXCL10 (129657995): C-X-C motif chemokine 10 [K12671]
- CXCL11 (129657996): C-X-C motif chemokine 11 [K12672]
- 129651402: C-C motif chemokine 4 [K12964]
